# Glycerophospholipid metabolism - Solea senegalensis (Senegalese sole)
KEGG pathway ssen00564
Organism: Solea senegalensis (Senegalese sole) (Eukaryotes > Animals > Fishes > other Teleostei)
Genes are placed on KEGG's reference pathway by orthology. The organism may not use every step.
Class: Metabolism > Lipid metabolism

[Phosphatidylcholine (PC) biosynthesis, choline => PC (module M00090, complete in this genome)]
Step 1: Choline => Choline phosphate. ATP + Choline <=> ADP + Choline phosphate (R01021, EC 2.7.1.32). Catalysed by choline/ethanolamine kinase: chkb (122776225).
Step 2: Choline phosphate => CDP-choline. CTP + Choline phosphate <=> Diphosphate + CDP-choline (R01890, EC 2.7.7.15). Catalysed by choline-phosphate cytidylyltransferase: pcyt1aa (122758523), 122771027, 122782023.
Step 3: CDP-choline => Phosphatidylcholine. CDP-choline + 1,2-Diacyl-sn-glycerol <=> CMP + Phosphatidylcholine (R01321, EC 2.7.8.2). Catalysed by diacylglycerol cholinephosphotransferase: chpt1 (122765718); choline/ethanolamine phosphotransferase: cept1b (122768631).

[Phosphatidylcholine (PC) biosynthesis, PE => PC (module M00091, complete in this genome)]
Step 1: Phosphatidylethanolamine => Phosphatidyl-N-methylethanolamine. S-Adenosyl-L-methionine + Phosphatidylethanolamine <=> S-Adenosyl-L-homocysteine + Phosphatidyl-N-methylethanolamine (R02056, EC 2.1.1.17). Catalysed by phosphatidylethanolamine/phosphatidyl-N-methylethanolamine N-methyltransferase: pemt (122759140).
Step 2: Phosphatidyl-N-methylethanolamine => Phosphatidyl-N-dimethylethanolamine. S-Adenosyl-L-methionine + Phosphatidyl-N-methylethanolamine <=> S-Adenosyl-L-homocysteine + Phosphatidyl-N-dimethylethanolamine (R03424, EC 2.1.1.71). Catalysed by phosphatidylethanolamine/phosphatidyl-N-methylethanolamine N-methyltransferase: pemt.
Step 3: Phosphatidyl-N-dimethylethanolamine => Phosphatidylcholine. S-Adenosyl-L-methionine + Phosphatidyl-N-dimethylethanolamine <=> S-Adenosyl-L-homocysteine + Phosphatidylcholine (R01320, EC 2.1.1.71). Catalysed by phosphatidylethanolamine/phosphatidyl-N-methylethanolamine N-methyltransferase: pemt.

[Phosphatidylethanolamine (PE) biosynthesis, ethanolamine => PE (module M00092, complete in this genome)]
Step 1: Ethanolamine => Ethanolamine phosphate. ATP + Ethanolamine <=> ADP + Ethanolamine phosphate (R01468, EC 2.7.1.82). Catalysed by ethanolamine kinase: etnk1 (122766293), etnk2 (122768525), 122776362; choline/ethanolamine kinase: chkb.
Step 2: Ethanolamine phosphate => CDP-ethanolamine. CTP + Ethanolamine phosphate <=> Diphosphate + CDP-ethanolamine (R02038, EC 2.7.7.14). Catalysed by ethanolamine-phosphate cytidylyltransferase: pcyt2 (122771220), 122785859.
Step 3: CDP-ethanolamine => Phosphatidylethanolamine. CDP-ethanolamine + 1,2-Diacyl-sn-glycerol <=> CMP + Phosphatidylethanolamine (R02057, EC 2.7.8.1). Catalysed by ethanolaminephosphotransferase: selenoi (122783930); choline/ethanolamine phosphotransferase: cept1b.

[Phosphatidylethanolamine (PE) biosynthesis, PA => PS => PE (module M00093, partly present)]
Step 1: Phosphatidate => CDP-diacylglycerol. CTP + Phosphatidate <=> Diphosphate + CDP-diacylglycerol (R01799, EC 2.7.7.41). Catalysed by phosphatidate cytidylyltransferase: cds1 (122764797), cds2 (122769721), 122769793.
Step 2: CDP-diacylglycerol => Phosphatidylserine. Reaction R01800. No gene is listed for this step.
Step 3: Phosphatidylserine => Phosphatidylethanolamine. Phosphatidylserine <=> Phosphatidylethanolamine + CO2 (R02055, EC 4.1.1.65). Catalysed by phosphatidylserine decarboxylase: pisd (122758101).

[Further reactions]
* Choline => Acetylcholine. Acetyl-CoA + Choline <=> CoA + Acetylcholine (R01023, EC 2.3.1.6). Catalysed by choline O-acetyltransferase: 122759702, chata (122781895).
* Acetylcholine => Choline. Acetylcholine + H2O <=> Choline + Acetate (R01026, EC 3.1.1.7). Catalysed by acetylcholinesterase: 122766115, ache (122766506).
* Choline phosphate => Choline. Choline phosphate + H2O <=> Choline + Orthophosphate (R06871, EC 3.1.3.75). Catalysed by phosphoethanolamine/phosphocholine phosphatase: 122759032, phospho1 (122784710).
* Phosphatidylcholine => Phosphatidate. Phosphatidylcholine + H2O <=> Phosphatidate + Choline (R01310, EC 3.1.4.4). Catalysed by phospholipase D1/2: pld1b (122771106), pld2 (122779938), pld1a (122783129); phospholipase D3/4: 122762189, pld3 (122772952), pld7 (122777973).
* Phosphatidate => 1,2-Diacyl-sn-glycerol. Phosphatidate + H2O <=> 1,2-Diacyl-sn-glycerol + Orthophosphate (R02239, EC 3.1.3.4). Catalysed by phospholipid phosphatase: plpp1a (122758411), 122759324, 122769495, 122770678, 122778781, plpp3 (122780603), plpp2b (122780931), 122782765, 122785157; phosphatidate phosphatase LPIN: lpin2 (122767923), zgc:123305 (122768389), 122772720, 122781221, 122783917; diacylglycerol diphosphate phosphatase / phosphatidate phosphatase: plpp5 (122769952), plpp4 (122782339).
* 1,2-Diacyl-sn-glycerol => Phosphatidate. ATP + 1,2-Diacyl-sn-glycerol <=> ADP + Phosphatidate (R02240, EC 2.7.1.107). Catalysed by diacylglycerol kinase (ATP): dgkg (122760754), 122762607, 122762896, 122765483, si:dkey-172j4.3 (122766045), dgki (122766549), dgkab (122768612), dgke (122770732), 122773409, dgkb (122774889), dgkzb (122775779), dgkaa (122777047).
* Phosphatidylcholine => 1-Acyl-sn-glycero-3-phosphocholine. Phosphatidylcholine + H2O <=> 1-Acyl-sn-glycero-3-phosphocholine + Fatty acid (R01315, EC 3.1.1.4). Catalysed by secretory phospholipase A2: 122769655, 122769657; phospholipase B1, membrane-associated: 122760205, plb1 (122782443), 122782974, si:dkey-177p2.18 (122784090); cytosolic phospholipase A2: pla2g4ab (122780439), 122785700; calcium-independent phospholipase A2: pla2g6 (122771085); HRAS-like suppressor 3: plaat1l (122765135), 122778521, 122783405.
* 1-Acyl-sn-glycero-3-phosphocholine => Phosphatidylcholine. Acyl-CoA + 1-Acyl-sn-glycero-3-phosphocholine <=> CoA + Phosphatidylcholine (R01318, EC 2.3.1.23). Catalysed by lysophosphatidylcholine acyltransferase / lyso-PAF acetyltransferase: lpcat2 (122772337), 122774906, lpcat1 (122786517); lysophospholipid acyltransferase: lpcat4 (122765876); lysophospholipid acyltransferase 5: lpcat3 (122774911).
* Phosphatidylcholine => 2-Acyl-sn-glycero-3-phosphocholine. Phosphatidylcholine + H2O <=> 2-Acyl-sn-glycero-3-phosphocholine + Fatty acid (R01316, EC 3.1.1.32). Catalysed by HRAS-like suppressor 3: plaat1l, 122778521, 122783405.
* Phosphatidylcholine => 1-Acyl-sn-glycero-3-phosphocholine. Phosphatidylcholine + Sterol <=> 1-Acyl-sn-glycero-3-phosphocholine + Steryl ester (R02114, EC 2.3.1.43). Catalysed by lecithin-cholesterol acyltransferase: lcat (122775468).
* 1-Acyl-sn-glycero-3-phosphocholine => sn-Glycero-3-phosphocholine. 1-Acyl-sn-glycero-3-phosphocholine + H2O <=> sn-Glycero-3-phosphocholine + Fatty acid (R02746, EC 3.1.1.5). Catalysed by lysophospholipase I: lypla1 (122773315); lysophospholipase III: pla2g15 (122776303); phospholipase B1, membrane-associated: 122760205, plb1, 122782974, si:dkey-177p2.18; lysophospholipid hydrolase: 122758735, pnpla7b (122769835), pnpla6 (122770679).
* sn-Glycero-3-phosphocholine => sn-Glycerol 3-phosphate + Choline. sn-Glycero-3-phosphocholine + H2O <=> Choline + sn-Glycerol 3-phosphate (R01030, EC 3.1.4.2). Catalysed by glycerophosphocholine phosphodiesterase GPCPD1: gpcpd1 (122783978); glycerophosphocholine phosphodiesterase: gdpd5b (122773333).
* sn-Glycerol 3-phosphate <=> Glycerone phosphate. sn-Glycerol 3-phosphate + NAD+ <=> Glycerone phosphate + NADH + H+ (R00842, EC 1.1.1.8). Catalysed by glycerol-3-phosphate dehydrogenase (NAD+): gpd1c (122765647), gpd1b (122767654), gpd1l (122774244), 122777056.
* Glycerone phosphate => Acylglycerone phosphate. Acyl-CoA + Glycerone phosphate <=> CoA + Acylglycerone phosphate (R01013, EC 2.3.1.42). Catalysed by glyceronephosphate O-acyltransferase: gnpat2 (122783920), gnpat (122784073).
* 1-Acyl-sn-glycerol 3-phosphate => Phosphatidate. Phosphatidate + CoA <=> 1-Acyl-sn-glycerol 3-phosphate + Acyl-CoA (R02241, EC 2.3.1.51). Catalysed by lysophosphatidate acyltransferase: agpat2 (122758443); lysocardiolipin and lysophospholipid acyltransferase: lclat1 (122783276); lysophospholipid acyltransferase 1/2: mboat1 (122774142), mboat2a (122783117); lysophosphatidic acid acyltransferase / lysophosphatidylinositol acyltransferase: agpat3 (122762745), agpat4 (122782297); lysophosphatidiate acyltransferase: agpat5 (122782163).
* sn-Glycerol 3-phosphate <=> Glycerone phosphate. sn-Glycerol 3-phosphate + FAD <=> Glycerone phosphate + FADH2 (R00848, EC 1.1.5.3). Catalysed by glycerol-3-phosphate dehydrogenase: gpd2 (122761472).
* sn-Glycerol 3-phosphate => 1-Acyl-sn-glycerol 3-phosphate. sn-Glycerol 3-phosphate + Acyl-CoA <=> 1-Acyl-sn-glycerol 3-phosphate + CoA (R00851, EC 2.3.1.15). Catalysed by glycerol-3-phosphate O-acyltransferase 1/2: gpam (122759055), gpat2 (122769908); glycerol-3-phosphate O-acyltransferase 3/4: agpat9l (122769709), gpat4 (122769787), gpat3 (122787042).
* CDP-glycerol => sn-Glycerol 3-phosphate. CDP-glycerol + H2O <=> CMP + sn-Glycerol 3-phosphate (R00855, EC 3.6.1.16). Catalysed by manganese-dependent ADP-ribose/CDP-alcohol diphosphatase: adprm (122760971).
* Phosphatidylcholine => Phosphatidylserine. Phosphatidylcholine + L-Serine <=> Phosphatidylserine + Choline (R07377). Catalysed by phosphatidylserine synthase 1: ptdss1a (122775115), ptdss1b (122786919).
* Phosphatidylserine => 2-Acyl-sn-glycero-3-phosphoserine. Phosphatidylserine + H2O <=> 2-Acyl-sn-glycero-3-phosphoserine + Fatty acid (R04034, EC 3.1.1.111, 3.1.1.32). Catalysed by phosphatidylserine sn-1 acylhydrolase: pla1a (122785116); HRAS-like suppressor 3: plaat1l, 122778521, 122783405.
* 2-Acyl-sn-glycero-3-phosphocholine => sn-Glycero-3-phosphocholine. 2-Acyl-sn-glycero-3-phosphocholine + H2O <=> sn-Glycero-3-phosphocholine + Fatty acid (R02747, EC 3.1.1.5). Catalysed by lysophospholipase II: lypla2 (122786242); phospholipase B1, membrane-associated: 122760205, plb1, 122782974, si:dkey-177p2.18; lysophospholipid hydrolase: 122758735, pnpla7b, pnpla6.
* Phosphatidylethanolamine => Phosphatidate. Phosphatidylethanolamine + H2O <=> Ethanolamine + Phosphatidate (R02051, EC 3.1.4.4). Catalysed by phospholipase D1/2: pld1b, pld2, pld1a; phospholipase D3/4: 122762189, pld3, pld7.
* Phosphatidylethanolamine => Ethanolamine phosphate + 1,2-Diacyl-sn-glycerol. Phosphatidylethanolamine + H2O <=> 1,2-Diacyl-sn-glycerol + Ethanolamine phosphate (R02052, EC 3.1.4.62). Catalysed by sphingomyelin synthase / ceramide phosphoethanolamine synthase / phosphatidylethanolamine phospholipase C: 122765971, sgms2a (122771248), sgms1a (122782206).
* Ethanolamine phosphate => Acetaldehyde. Ethanolamine phosphate + H2O <=> Acetaldehyde + Ammonia + Orthophosphate (R00748, EC 4.2.3.2). Catalysed by ethanolamine-phosphate phospho-lyase: etnppl (122766744).
* Ethanolamine phosphate => N-Methylethanolamine phosphate. S-Adenosyl-L-methionine + Ethanolamine phosphate <=> S-Adenosyl-L-homocysteine + N-Methylethanolamine phosphate (R02037, EC 2.1.1.103). Catalysed by phosphoethanolamine N-methyltransferase: pmt (122778536).
* N-Methylethanolamine phosphate => Phosphodimethylethanolamine. S-Adenosyl-L-methionine + N-Methylethanolamine phosphate <=> S-Adenosyl-L-homocysteine + Phosphodimethylethanolamine (R06868, EC 2.1.1.103). Catalysed by phosphoethanolamine N-methyltransferase: pmt.
* Phosphodimethylethanolamine => Choline phosphate. S-Adenosyl-L-methionine + Phosphodimethylethanolamine <=> S-Adenosyl-L-homocysteine + Choline phosphate (R06869, EC 2.1.1.103). Catalysed by phosphoethanolamine N-methyltransferase: pmt.
* Ethanolamine phosphate => Ethanolamine. Ethanolamine phosphate + H2O <=> Ethanolamine + Orthophosphate (R06870, EC 3.1.3.75). Catalysed by phosphoethanolamine/phosphocholine phosphatase: 122759032, phospho1.
* Phosphatidylethanolamine => 1-Acyl-sn-glycero-3-phosphoethanolamine. Phosphatidylethanolamine + H2O <=> 1-Acyl-sn-glycero-3-phosphoethanolamine + Fatty acid (R02053, EC 3.1.1.4). Catalysed by secretory phospholipase A2: 122769655, 122769657; phospholipase B1, membrane-associated: 122760205, plb1, 122782974, si:dkey-177p2.18; cytosolic phospholipase A2: pla2g4ab, 122785700; calcium-independent phospholipase A2: pla2g6; HRAS-like suppressor 3: plaat1l, 122778521, 122783405.
* 1-Acyl-sn-glycero-3-phosphoethanolamine => sn-Glycero-3-phosphoethanolamine. 1-Acyl-sn-glycero-3-phosphoethanolamine + H2O <=> Fatty acid + sn-Glycero-3-phosphoethanolamine (R03416, EC 3.1.1.5). Catalysed by lysophospholipase I: lypla1; phospholipase B1, membrane-associated: 122760205, plb1, 122782974, si:dkey-177p2.18; lysophospholipid hydrolase: 122758735, pnpla7b, pnpla6.
* sn-Glycero-3-phosphoethanolamine => Ethanolamine + sn-Glycerol 3-phosphate. sn-Glycero-3-phosphoethanolamine + H2O <=> Ethanolamine + sn-Glycerol 3-phosphate (R01470, EC 3.1.4.2). Catalysed by glycerophosphocholine phosphodiesterase GPCPD1: gpcpd1; glycerophosphocholine phosphodiesterase: gdpd5b.
* 1-Acyl-sn-glycero-3-phosphoethanolamine => Phosphatidylethanolamine. Phosphatidylethanolamine + CoA <=> 1-Acyl-sn-glycero-3-phosphoethanolamine + Acyl-CoA (R04480, EC 2.3.1.23). Catalysed by lysophospholipid acyltransferase: lpcat4; lysophospholipid acyltransferase 5: lpcat3; lysophospholipid acyltransferase 1/2: mboat1, mboat2a.
* Phosphatidylethanolamine => 2-Acyl-sn-glycero-3-phosphoethanolamine. Phosphatidylethanolamine + H2O <=> 2-Acyl-sn-glycero-3-phosphoethanolamine + Fatty acid (R02054, EC 3.1.1.32). Catalysed by HRAS-like suppressor 3: plaat1l, 122778521, 122783405.
* 2-Acyl-sn-glycero-3-phosphoethanolamine => sn-Glycero-3-phosphoethanolamine. 2-Acyl-sn-glycero-3-phosphoethanolamine + H2O <=> Fatty acid + sn-Glycero-3-phosphoethanolamine (R03417, EC 3.1.1.5). Catalysed by lysophospholipase II: lypla2; phospholipase B1, membrane-associated: 122760205, plb1, 122782974, si:dkey-177p2.18; lysophospholipid hydrolase: 122758735, pnpla7b, pnpla6.
* Phosphatidylethanolamine => Phosphatidylserine. Phosphatidylethanolamine + L-Serine <=> Phosphatidylserine + Ethanolamine (R07376, EC 2.7.8.29). Catalysed by phosphatidylserine synthase 2: ptdss2 (122776019).
* CDP-diacylglycerol => Phosphatidylglycerophosphate. CDP-diacylglycerol + sn-Glycerol 3-phosphate <=> CMP + Phosphatidylglycerophosphate (R01801, EC 2.7.8.5). Catalysed by CDP-diacylglycerol---glycerol-3-phosphate 3-phosphatidyltransferase: 122759597.
* CDP-diacylglycerol + Phosphatidylglycerol => Cardiolipin. Phosphatidylglycerol + CDP-diacylglycerol <=> Cardiolipin + CMP (R02030, EC 2.7.8.41). Catalysed by cardiolipin synthase (CMP-forming): crls1 (122781794).
* Monolysocardiolipin => Cardiolipin. Acyl-CoA + Monolysocardiolipin <=> CoA + Cardiolipin (R09037, EC 2.3.1.-). Catalysed by monolysocardiolipin acyltransferase: tafazzin (122776640); lysocardiolipin and lysophospholipid acyltransferase: lclat1.
* CDP-diacylglycerol => 1-Phosphatidyl-D-myo-inositol. CDP-diacylglycerol + myo-Inositol <=> CMP + 1-Phosphatidyl-D-myo-inositol (R01802, EC 2.7.8.11). Catalysed by CDP-diacylglycerol--inositol 3-phosphatidyltransferase: cdipt (122784687).
* 1-Acylglycerophosphoinositol => 1-Phosphatidyl-D-myo-inositol. Acyl-CoA + 1-Acylglycerophosphoinositol <=> CoA + 1-Phosphatidyl-D-myo-inositol (R09034, EC 2.3.1.-). Catalysed by lysocardiolipin and lysophospholipid acyltransferase: lclat1; lysophospholipid acyltransferase 7: mboat7 (122774864); lysophosphatidic acid acyltransferase / lysophosphatidylinositol acyltransferase: agpat3, agpat4.
* 1-Acyl-sn-glycero-3-phosphoserine => Phosphatidylserine. Acyl-CoA + 1-Acyl-sn-glycero-3-phosphoserine <=> CoA + Phosphatidylserine (R09035, EC 2.3.1.-). Catalysed by lysophospholipid acyltransferase: lpcat4; lysophospholipid acyltransferase 5: lpcat3; lysophospholipid acyltransferase 1/2: mboat1, mboat2a.
* 1-Acyl-sn-glycero-3-phosphoglycerol => Phosphatidylglycerol. Acyl-CoA + 1-Acyl-sn-glycero-3-phosphoglycerol <=> CoA + Phosphatidylglycerol (R09036, EC 2.3.1.-). Catalysed by lysophosphatidylcholine acyltransferase / lyso-PAF acetyltransferase: lpcat2, 122774906, lpcat1; lysophospholipid acyltransferase: lpcat4; lysocardiolipin and lysophospholipid acyltransferase: lclat1; lysophosphatidylglycerol acyltransferase 1: lpgat1 (122784080).

[Modules complete in this genome]
* Phosphatidylcholine (PC) biosynthesis, choline => PC (M00090)
* Phosphatidylcholine (PC) biosynthesis, PE => PC (M00091)
* Phosphatidylethanolamine (PE) biosynthesis, ethanolamine => PE (M00092)
